Transport, Outer Membrane Porin in Amycolatopsis xylanica CPCC 202699
Subsystem of EMBL GEMs Amycolatopsis xylanica CPCC 202699, a genome-scale metabolic model of Amycolatopsis xylanica CPCC 202699. It holds 98 reactions and 3 genes.
The model file names no subsystems; reactions are grouped by the subsystem or pathway that their identifiers have in BiGG, VMH, KEGG or MetaCyc, so a group may be only a fragment of its pathway.

1. 3 hydroxyphenylacetic acid transport via diffusion extracellular to periplasm (3hoxpactex)
   3 Hydroxyphenylacetic acid [extracellular space] ⇌ 3 Hydroxyphenylacetic acid [periplasm]
   Genes: WP_091288777.1 or WP_091290568.1

2. Acetate transport via diffusion (extracellular to periplasm) (ACtex)
   Acetate [extracellular space] ⇌ Acetate [periplasm]
   Genes: WP_091288152.1

3. Adenine transport via diffusion (extracellular to periplasm) (ADEtex)
   Adenine [extracellular space] ⇌ Adenine [periplasm]

4. Alpha-ketoglutarate transport via diffusion (extracellular to periplasm) (AKGtex)
   2-Oxoglutarate [extracellular space] ⇌ 2-Oxoglutarate [periplasm]

5. AMP transport via diffusion (extracellular to periplasm) (AMPtex)
   AMP [extracellular space] ⇌ AMP [periplasm]

6. GlcNAc-anhMurNAc transport via diffusion (extracellular to periplasm) (ANHGMtex)
   N-Acetyl-D-glucosamine(anhydrous)N-Acetylmuramic acid [extracellular space] ⇌ N-Acetyl-D-glucosamine(anhydrous)N-Acetylmuramic acid [periplasm]

7. L-ascorbate transport via diffusion (extracellular to periplasm) (ASCBtex)
   L-Ascorbate [extracellular space] ⇌ L-Ascorbate [periplasm]

8. Arsenite transport via diffusion (extracellular to periplasm) (ASO3tex)
   Arsenite [extracellular space] ⇌ Arsenite [periplasm]

9. Butanesulfonate transport via diffusion (extracellular to periplasm) (BUTSO3tex)
   Butanesulfonate [extracellular space] ⇌ Butanesulfonate [periplasm]
   Genes: WP_091288152.1

10. Butyrate transport via diffusion (extracellular to periplasm) (BUTtex)
   Butyrate (n-C4:0) [extracellular space] ⇌ Butyrate (n-C4:0) [periplasm]
   Genes: WP_091288152.1

11. Calcium (Ca+2) transport via diffusion (extracellular to periplasm) (CA2tex), EC 3.6.3.8
   Calcium [extracellular space] ⇌ Calcium [periplasm]
   Genes: WP_091288152.1

12. Cadmium (Cd+2) transport via diffusion (extracellular to periplasm) (CD2tex)
   Cadmium [extracellular space] ⇌ Cadmium [periplasm]
   Genes: WP_091288152.1

13. Choline transport via diffusion (extracellular to periplasm) (CHLtex)
   Choline [extracellular space] ⇌ Choline [periplasm]

14. Cellobiose transport transport via diffusion extracellular to periplasm (CLBtex)
   Cellobiose [extracellular space] ⇌ Cellobiose [periplasm]
   Genes: WP_091288777.1 or WP_091290568.1

15. Cellobiose transport via permease (CLBtpp)
   Cellobiose [periplasm] → Cellobiose [cytosol]

16. Chloride (Cl-1) transport via diffusion (extracellular to periplasm) (CLtex)
   Chloride [extracellular space] ⇌ Chloride [periplasm]
   Genes: WP_091288152.1

17. CMP transport via diffusion (extracellular to periplasm) (CMPtex)
   CMP [extracellular space] ⇌ CMP [periplasm]

18. CO2 transport via diffusion (extracellular to periplasm) (CO2tex)
   CO2 [extracellular space] ⇌ CO2 [periplasm]
   Genes: WP_091288152.1

19. Cobalt (Co+2) transport via diffusion (extracellular to periplasm) (COBALT2tex)
   Co2+ [extracellular space] ⇌ Co2+ [periplasm]
   Genes: WP_091288152.1

20. L-carnitine transport via diffusion (extracellular to periplasm) (CRNtex)
   L-Carnitine [extracellular space] ⇌ L-Carnitine [periplasm]

21. Copper (Cu+2) transport via diffusion (extracellular to periplasm) (CU2tex)
   Cu2+ [extracellular space] ⇌ Cu2+ [periplasm]
   Genes: WP_091288152.1

22. Copper (Cu+1) transport via diffusion (extracellular to periplasm) (CUtex)
   Cu+ [extracellular space] ⇌ Cu+ [periplasm]
   Genes: WP_091288152.1

23. D-Alanine transport via diffusion (extracellular to periplasm) (DALAtex)
   D-Alanine [extracellular space] ⇌ D-Alanine [periplasm]

24. DAMP transport via diffusion (extracellular to periplasm) (DAMPtex)
   DAMP [extracellular space] ⇌ DAMP [periplasm]

25. D-arabinose transport via diffusion (extracellular to periplasm) (DARBtex)
   D Arabinose [extracellular space] ⇌ D Arabinose [periplasm]
   Genes: WP_091288777.1 or WP_091290568.1

26. Decanoate transport via diffusion (extracellular to periplasm) (DCAtex)
   Decanoate (n-C10:0) [extracellular space] ⇌ Decanoate (n-C10:0) [periplasm]

27. DCMP transport via diffusion (extracellular to periplasm) (DCMPtex)
   DCMP [extracellular space] ⇌ DCMP [periplasm]

28. DGMP transport via diffusion (extracellular to periplasm) (DGMPtex)
   DGMP [extracellular space] ⇌ DGMP [periplasm]

29. Deoxyguanosine transport via diffusion (extracellular to periplasm) (DGSNtex)
   Deoxyguanosine [extracellular space] ⇌ Deoxyguanosine [periplasm]

30. D-lactate transport via diffusion (extracellular to periplasm) (D_LACtex)
   D-Lactate [extracellular space] ⇌ D-Lactate [periplasm]

31. Deoxyribose transport via diffusion extracellular to periplasm (DRIBtex)
   Deoxyribose [extracellular space] ⇌ Deoxyribose [periplasm]
   Genes: WP_091290568.1

32. DTMP transport via diffusion (extracellular to periplasm) (DTMPtex)
   DTMP [extracellular space] ⇌ DTMP [periplasm]

33. Ethanesulfonate transport via diffusion (extracellular to periplasm) (ETHSO3tex)
   Ethanesulfonate [extracellular space] ⇌ Ethanesulfonate [periplasm]
   Genes: WP_091288152.1

34. Ethanol transport via diffusion (extracellular to periplasm) (ETOHtex)
   Ethanol [extracellular space] ⇌ Ethanol [periplasm]
   Genes: WP_091288152.1

35. Iron (II) transport via diffusion (extracellular to periplasm) (FE2tex)
   Fe2+ [extracellular space] ⇌ Fe2+ [periplasm]
   Genes: WP_091288152.1

36. Iron (III) transport via diffusion (extracellular to periplasm) (FE3tex)
   Fe3+ [extracellular space] ⇌ Fe3+ [periplasm]
   Genes: WP_091288152.1

37. Formate transport via diffusion (extracellular to periplasm) (FORtex)
   Formate [extracellular space] ⇌ Formate [periplasm]
   Genes: WP_091288152.1

38. D-fructose transport via diffusion (extracellular to periplasm) (FRUtex)
   D-Fructose [extracellular space] ⇌ D-Fructose [periplasm]

39. Fumarate transport via diffusion (extracellular to periplasm) (FUMtex)
   Fumarate [extracellular space] ⇌ Fumarate [periplasm]

40. D-galacturonate transport via diffusion (extracellular to periplasm) (GALURtex)
   D-Galacturonate [extracellular space] ⇌ D-Galacturonate [periplasm]
   Genes: WP_091288152.1

41. D-glucarate transport via diffusion (extracellular to periplasm) (GLCRtex)
   D-Glucarate [extracellular space] ⇌ D-Glucarate [periplasm]

42. Glucose transport via diffusion (extracellular to periplasm) (GLCtex)
   D-Glucose [extracellular space] ⇌ D-Glucose [periplasm]

43. D-glucuronat transport via diffusion (extracellular to periplasm) (GLCURtex)
   D-Glucuronate [extracellular space] ⇌ D-Glucuronate [periplasm]
   Genes: WP_091288152.1

44. L-glutamine transport via diffusion (extracellular to periplasm) (GLNtex)
   L-Glutamine [extracellular space] ⇌ L-Glutamine [periplasm]

45. Glycine betaine transport via diffusion (extracellular to periplasm) (GLYBtex)
   Glycine betaine [extracellular space] ⇌ Glycine betaine [periplasm]

46. Glycerol transport via diffusion (extracellular to periplasm) (GLYCtex)
   Glycerol [extracellular space] ⇌ Glycerol [periplasm]
   Genes: WP_091288152.1

47. GMP transport via diffusion (extracellular to periplasm) (GMPtex)
   GMP [extracellular space] ⇌ GMP [periplasm]

48. Guanosine transport via diffusion (extracellular to periplasm) (GSNtex)
   Guanosine [extracellular space] ⇌ Guanosine [periplasm]

49. H2O transport via diffusion (extracellular to periplasm) (H2Otex)
   H2O [extracellular space] ⇌ H2O [periplasm]
   Genes: WP_091288152.1 (can also be spontaneous)

50. Hydrogen transport via diffusion (extracellular to periplasm) (H2tex)
   H2 [extracellular space] ⇌ H2 [periplasm]
   Genes: WP_091288152.1

51. L-histidine transport via diffusion (extracellular to periplasm) (HIStex)
   L-Histidine [extracellular space] ⇌ L-Histidine [periplasm]

52. Proton transport via diffusion (extracellular to periplasm) (Htex)
   H+ [extracellular space] ⇌ H+ [periplasm]
   Genes: WP_091288152.1

53. Hypoxanthine transport via diffusion (extracellular to periplasm) (HYXNtex)
   Hypoxanthine [extracellular space] ⇌ Hypoxanthine [periplasm]
   Genes: WP_091288152.1

54. L-isoleucine transport via diffusion (extracellular to periplasm) (ILEtex)
   L-Isoleucine [extracellular space] ⇌ L-Isoleucine [periplasm]
   Genes: WP_091288152.1

55. IMP transport via diffusion (extracellular to periplasm) (IMPtex)
   IMP [extracellular space] ⇌ IMP [periplasm]

56. Inositol transport via diffusion (extracellular to periplasm) (INSTtex)
   Myo-Inositol [extracellular space] ⇌ Myo-Inositol [periplasm]

57. Isethionate transport via diffusion (extracellular to periplasm) (ISETACtex)
   Isethionic acid [extracellular space] ⇌ Isethionic acid [periplasm]
   Genes: WP_091288152.1

58. Potassium transport via diffusion (extracellular to periplasm) (Ktex)
   Potassium [extracellular space] ⇌ Potassium [periplasm]
   Genes: WP_091288152.1

59. Lactose transport via diffusion (extracellular to periplasm) (LCTStex)
   Lactose [extracellular space] ⇌ Lactose [periplasm]

60. L-leucine transport via diffusion (extracellular to periplasm) (LEUtex)
   L-Leucine [extracellular space] ⇌ L-Leucine [periplasm]
   Genes: WP_091288152.1

61. L-lactate transport via diffusion (extracellular to periplasm) (L_LACtex)
   L-Lactate [extracellular space] ⇌ L-Lactate [periplasm]

62. L-lysine transport via diffusion (extracellular to periplasm) (LYStex)
   L-Lysine [extracellular space] ⇌ L-Lysine [periplasm]
   Genes: WP_091288152.1

63. D-Malate transport via diffusion (extracellular to periplasm) (MALDtex)
   D-Malate [extracellular space] ⇌ D-Malate [periplasm]

64. Malate transport via diffusion (extracellular to periplasm) (MALtex)
   L-Malate [extracellular space] ⇌ L-Malate [periplasm]

65. Methanol transport via diffusion (extracellular to periplasm) (MEOHtex)
   Methanol [extracellular space] ⇌ Methanol [periplasm]
   Genes: WP_091288152.1

66. Magnesium (Mg+2) transport via diffusion (extracellular to periplasm) (MG2tex)
   Magnesium [extracellular space] ⇌ Magnesium [periplasm]
   Genes: WP_091288152.1

67. Manganese (Mn+2) transport via diffusion (extracellular to periplasm) (MNtex)
   Mn2+ [extracellular space] ⇌ Mn2+ [periplasm]
   Genes: WP_091288152.1

68. Methanesulfonate transport via diffusion (extracellular to periplasm) (MSO3tex)
   Methanesulfonate [extracellular space] ⇌ Methanesulfonate [periplasm]
   Genes: WP_091288152.1

69. Sodium transport via diffusion (extracellular to periplasm) (NAtex)
   Sodium [extracellular space] ⇌ Sodium [periplasm]
   Genes: WP_091288152.1

70. Ammonia transport via diffusion (extracellular to periplasm) (NH4tex)
   Ammonium [extracellular space] ⇌ Ammonium [periplasm]
   Genes: WP_091288152.1 (can also be spontaneous)

71. Nickel transport via diffusion (extracellular to periplasm) (NI2tex)
   Nickel [extracellular space] ⇌ Nickel [periplasm]
   Genes: WP_091288152.1

72. Nitrite transport via diffusion (extracellular to periplasm) (NO2tex)
   Nitrite [extracellular space] ⇌ Nitrite [periplasm]
   Genes: WP_091288152.1

73. Nitrate transport via diffusion (extracellular to periplasm) (NO3tex)
   Nitrate [extracellular space] ⇌ Nitrate [periplasm]
   Genes: WP_091288152.1

74. Oxaloacetate transport via diffusion extracellular to periplasm (OAAtex), EC 5.3.2.2
   Oxaloacetate [extracellular space] ⇌ Oxaloacetate [periplasm]
   Genes: WP_091290568.1

75. Octanoate transport via diffusion (extracellular to periplasm) (OCTAtex)
   Octanoate (n-C8:0) [extracellular space] ⇌ Octanoate (n-C8:0) [periplasm]

76. Orotate transport via diffusion (extracellular to periplasm) (OROTtex)
   Orotate [extracellular space] ⇌ Orotate [periplasm]

77. Phosphate transport via diffusion (extracellular to periplasm) (PItex)
   Phosphate [extracellular space] ⇌ Phosphate [periplasm]
   Genes: WP_091288152.1

78. Propionate transport via diffusion (PPAtex)
   Propionate (n-C3:0) [extracellular space] ⇌ Propionate (n-C3:0) [periplasm]
   Genes: WP_091288152.1

79. Phosphonate transport via diffusion (extracellular to periplasm) (PPTtex)
   Phosphonate [extracellular space] ⇌ Phosphonate [periplasm]

80. L-Prolinylglycine transport via diffusion (extracellular to periplasm) (PROGLYtex)
   L-Prolinylglycine [extracellular space] ⇌ L-Prolinylglycine [periplasm]

81. Putrescine transport via diffusion (extracellular to periplasm) (PTRCtex)
   Putrescine [extracellular space] ⇌ Putrescine [periplasm]

82. Pyruvate transport via diffusion (extracellular to periplasm) (PYRtex)
   Pyruvate [extracellular space] ⇌ Pyruvate [periplasm]
   Genes: WP_091288152.1

83. Raffinose transport transport via diffusion extracellular to periplasm (RAFFtex)
   Raffinose [extracellular space] ⇌ Raffinose [periplasm]
   Genes: WP_091288777.1 or WP_091290568.1

84. Ribose transport via diffusion (extracellular to periplasm) (RIBtex)
   D-Ribose [extracellular space] ⇌ D-Ribose [periplasm]

85. Salicin transport transport via diffusion extracellular to periplasm (SALCNtex)
   Salicin [extracellular space] ⇌ Salicin [periplasm]
   Genes: WP_091288777.1 or WP_091290568.1

86. Shikimate transport via diffusion (extracellular to periplasm) (SKMtex)
   Shikimate [extracellular space] ⇌ Shikimate [periplasm]

87. Sulfate transport via diffusion (extracellular to periplasm) (SO4tex)
   Sulfate [extracellular space] ⇌ Sulfate [periplasm]
   Genes: WP_091288152.1

88. Succinate transport via diffusion (extracellular to periplasm) (SUCCtex)
   Succinate [extracellular space] ⇌ Succinate [periplasm]

89. Sulfoaceate transport via diffusion (extracellular to periplasm) (SULFACtex)
   Sulfoacetate [extracellular space] ⇌ Sulfoacetate [periplasm]
   Genes: WP_091288152.1

90. D-tartrate transport via diffusion (extracellular to periplasm) (TARTRDtex)
   D-tartrate [extracellular space] ⇌ D-tartrate [periplasm]

91. Taurine transport via diffusion (extracellular to periplasm) (TAURtex)
   Taurine [extracellular space] ⇌ Taurine [periplasm]
   Genes: WP_091288152.1

92. Tetrathionate transport via diffusion extracellular to periplasm (TETtex)
   Tetrathionate [extracellular space] ⇌ Tetrathionate [periplasm]
   Genes: WP_091290568.1

93. Thiosulfate transport via diffusion (extracellular to periplasm) (TSULtex)
   Thiosulfate [extracellular space] ⇌ Thiosulfate [periplasm]
   Genes: WP_091288152.1

94. UMP transport via diffusion (extracellular to periplasm) (UMPtex)
   UMP [extracellular space] ⇌ UMP [periplasm]

95. L-valine transport via diffusion (extracellular to periplasm) (VALtex)
   L-Valine [extracellular space] ⇌ L-Valine [periplasm]
   Genes: WP_091288152.1

96. XMP transport via diffusion (extracellular to periplasm) (XMPtex)
   Xanthosine 5'-phosphate [extracellular space] ⇌ Xanthosine 5'-phosphate [periplasm]

97. Xanthosine transport via diffusion (extracellular to periplasm) (XTSNtex)
   Xanthosine [extracellular space] ⇌ Xanthosine [periplasm]

98. Zinc (Zn+2) transport via diffusion (extracellular to periplasm) (Zn2tex)
   Zinc [extracellular space] ⇌ Zinc [periplasm]
   Genes: WP_091288152.1